Organism: Arabidopsis thaliana
Source: MapMan bin assignment (MapMan store resource 532)

Genes assigned to this bin (1):
- NUP155 (nucleoporin 155)

MapMan bin: Protein translocation > nucleus > nuclear pore complex (NPC) > inner ring > scaffold nucleoporin (NUP155)
Identifier: 23.5.1.2.3
Parent bin: Protein translocation > nucleus > nuclear pore complex (NPC) > inner ring
